Organism: Acinetobacter puyangensis. Proteins placed by automatic annotation (unreviewed entries).

Sub-pathway: FAD from FMN
Step 1 of 1: FAD synthase (EC 2.7.7.2); riboflavin kinase (EC 2.7.1.26). Genes: SAMN05421731_11333 (A0A240ECV9)
  FMN + ATP + H(+) = FAD + diphosphate [RHEA:17237]
  riboflavin + ATP = FMN + ADP + H(+) [RHEA:14357]

Pathway: FAD biosynthesis (cofactor biosynthesis) in Acinetobacter puyangensis.
